Organism: Acinetobacter boissieri. Proteins placed by automatic annotation (unreviewed entries).

Member: aconitate hydratase (EC 4.2.1.3); 2-methylisocitrate dehydratase (EC 4.2.1.99). Genes: SAMN05421733_10941 (A0A1G6IU36)
  citrate = D-threo-isocitrate [RHEA:10336]
  (2S,3R)-3-hydroxybutane-1,2,3-tricarboxylate = 2-methyl-cis-aconitate + H2O [RHEA:17941]

Pathway: propanoate degradation (organic acid metabolism) in Acinetobacter boissieri.
